3-deoxy-D-manno-octulosonate biosynthesis in Candidatus Entotheonella factor

Class: Carbohydrate biosynthesis. Proteins placed by automatic annotation (unreviewed entries).

Sub-pathway: 3-deoxy-D-manno-octulosonate from D-ribulose 5-phosphate
Step 2 of 3: 3-deoxy-8-phosphooctulonate synthase (EC 2.5.1.55). Genes: kdsA (ETSY1_29830, W4LBX8)
  D-arabinose 5-phosphate + phosphoenolpyruvate + H2O = 3-deoxy-alpha-D-manno-2-octulosonate-8-phosphate + phosphate [RHEA:14053]
